# Protein modification > targeting peptide maturation > endomembrane system > SPC endoplasmic signal peptidase complex

Organism: Cardamine hirsuta
Source: MapMan bin assignment (PLAZA 5.0)

Protein modification > targeting peptide maturation > endomembrane system > SPC endoplasmic signal peptidase complex > catalytic component SEC11 (2):
CARHR042730, CARHR090810

Protein modification > targeting peptide maturation > endomembrane system > SPC endoplasmic signal peptidase complex > component SPCs1 (3):
- CARHR246620
- CARHR113610
- CARHR089330

Protein modification > targeting peptide maturation > endomembrane system > SPC endoplasmic signal peptidase complex > component SPCs2 (4):
CARHR134890, CARHR134880, CARHR253310, CARHR253320

Protein modification > targeting peptide maturation > endomembrane system > SPC endoplasmic signal peptidase complex > component SPCs3 (2):
- CARHR186040
- CARHR079570

Identifier: 18.11.1.1
Parent bin: Protein modification > targeting peptide maturation > endomembrane system
Child terms with annotated genes: Protein modification > targeting peptide maturation > endomembrane system > SPC endoplasmic signal peptidase complex > catalytic component SEC11 (2); Protein modification > targeting peptide maturation > endomembrane system > SPC endoplasmic signal peptidase complex > component SPCs1 (3); Protein modification > targeting peptide maturation > endomembrane system > SPC endoplasmic signal peptidase complex > component SPCs2 (4); Protein modification > targeting peptide maturation > endomembrane system > SPC endoplasmic signal peptidase complex > component SPCs3 (2)
